A KEGG organism pathway
Organism: Monodelphis domestica (gray short-tailed opossum) (Eukaryotes > Animals > Mammals > Didelphimorphia)
Projected from a reference pathway through KEGG orthologs, so not all of it need apply to this organism.

Interactions and regulation (reference wiring, genes placed by orthology):
  CXCL1 group (CXCL1, IL8, CXCL9, CXCL10, CXCL11, CXCL12, CXCL13, CXCL16, CXCL14, XCL2, CX3CL1, CCL5, CCL17, CCL19, CCL20, CCL21, CCL22, CCL24, CCL25, CCL27, CCL28, 103096620 [XCL], 103093665 [CCL2], 100022317 [CCL3], 103100967 [CCL3], 103101147 [CCL3], 100017283 [CCL4], 100017328 [CCL4], 100017364 [CCL4], 100017393 [CCL4], 100017436 [CCL4], 100020842 [CCL4], 103099606 [CCL4], 103101444 [CCL4]) activates CXCR2 group (CXCR2, CXCR1, CXCR3, CXCR4, CXCR5, CXCR6, XCR1, CX3CR1, CCR6, CCR9, CCR4, CCR7, CCR1, CCR3, CCR10, 100018972 [CXCR3], 100028671 [CCR8], 100028687 [CCR8], 100023438 [CCR5], 100029731 [CCR5], 100030002 [CCR5]) by binding.
  CXCR2 group activates JAK2/JAK3 and GNAI1/GNAI3/GNAI2.
  CXCR2 group is linked to GNAQ (relation type not given).
  JAK2/JAK3 activates STAT1/STAT3/STAT5B by phosphorylation.
  GNAI1/GNAI3/GNAI2 inhibits ADCY1 group (ADCY1, ADCY2, ADCY3, ADCY4, ADCY5, ADCY7, ADCY8, ADCY9).
  GNAI1/GNAI3/GNAI2 activates LYN/HCK/SRC.
  GNAI1/GNAI3/GNAI2 dissociates from GNB1 group (GNB1, GNB2, GNB3, GNB4, GNB5, GNG3, GNG4, GNG5, GNG7, GNG8, GNG10, GNG14, GNG12, GNG13, GNGT2).
  ADCY1 group activates PRKACB/PRKACA/100032298 [PKA] via 3',5'-Cyclic AMP.
  GNB1 group activates PREX1, PIK3CA group (PIK3CA, PIK3CB, PIK3CD, PIK3R5, PIK3R1, PIK3R2, PIK3R3) and PLCB3 group (PLCB3, PLCB1, PLCB2, PLCB4, PLCG1, PLCG2).
  PIK3CA group indirectly activates HRAS group (HRAS, KRAS, NRAS, 100022523 [NRAS]) and PRKCZ group (PRKCZ, 100020001 [PRKCZ], 100020306 [PRKCZ], 100617582 [PRKCZ], 103103873 [PRKCZ]).
  PIK3CA group activates AKT2/AKT1/AKT3 and PREX1 via Phosphatidylinositol-3,4,5-trisphosphate.
  PIK3CA group activates ITK.
  PIK3CA group activates PTK2 by phosphorylation.
  PRKCZ group activates MAPK3/MAPK1.
  HRAS group activates RAF1/BRAF.
  RAF1/BRAF activates MAP2K1 by phosphorylation.
  MAP2K1 activates MAPK3/MAPK1 by phosphorylation.
  PREX1 activates RAC1/RAC2/RAC3.
  RAC1/RAC2/RAC3 indirectly activates PAK1.
  AKT2/AKT1/AKT3 acts indirectly on CHUK/IKBKB/IKBKG (phosphorylation).
  AKT2/AKT1/AKT3 inhibits GSK3B and FOXO3 by phosphorylation.
  CHUK/IKBKB/IKBKG phosphorylates NFKBIA/NFKBIB.
  NFKBIA/NFKBIB dissociates from NFKB1/RELA.
  ITK activates VAV2/VAV1/VAV3.
  VAV2/VAV1/VAV3 activates RAC1/RAC2/RAC3 and RHOA.
  VAV2/VAV1/VAV3 indirectly activates CDC42/100009767 [CDC42].
  CDC42/100009767 [CDC42] activates PAK1, WAS and the complex of PARD3 + PRKCZ group + TIAM1.
  RHOA activates ROCK1/ROCK2.
  PTK2 activates PXN by phosphorylation.
  PLCB3 group activates D-myo-Inositol 1,4,5-trisphosphate.
  PLCB3 group activates PRKCB/PRKCD via Diacylglycerol.
  PRKCB/PRKCD indirectly activates NCF1 and PTK2B.
  PTK2B activates the complex of PTK2 + CRK/CRKL + PXN.
  LYN/HCK/SRC activates SHC1/SHC3/SHC4 and ITK.
  LYN/HCK/SRC activates PIK3CA group, the complex of DOCK2 + ELMO1, PTK2B and PTK2 by phosphorylation.
  LYN/HCK/SRC is linked to PIK3CG/PIK3R5 (relation type not given).
  SHC1/SHC3/SHC4 binds GRB2.
  GRB2 binds SOS2/SOS1.
  SOS2/SOS1 indirectly activates HRAS group.
  PIK3CG/PIK3R5 is linked to Phosphatidylinositol-3,4,5-trisphosphate (relation type not given).
  PIK3CG/PIK3R5 is linked to ITK, PTK2, HRAS group and PRKCZ group (relation type not given).
  The complex of DOCK2 + ELMO1 activates RAC1/RAC2/RAC3.
  PTK2B binds PXN and CRK/CRKL.
  GNAQ is linked to PLCB3 group (relation type not given).
  GRK7 group (GRK7, GRK1, GRK3, GRK4, GRK5, GRK6) phosphorylates CXCR2 group.
  TIAM1 activates RAC1/RAC2/RAC3.
  ARRB1/ARRB2/100014847 [ARRB] binds CXCR2 group.
  Calcium cation activates PRKCB/PRKCD.
  RAP1A/RAP1B indirectly activates CDC42/100009767 [CDC42].

Genes:
  100009767: cell division control protein 42 homolog [K04393]
  GRK3 (100009844): G protein-coupled receptor kinase 3 [K00910; EC 2.7.11.15]
  PIK3CG (100009879): phosphatidylinositol-4,5-bisphosphate 3-kinase catalytic subunit gamma [K21289; EC 2.7.1.153]
  GNG14 (100010184): guanine nucleotide-binding protein G(I)/G(S)/G(O) subunit gamma-7-like [K04347]
  PIK3CA (100010412): phosphatidylinositol-4,5-bisphosphate 3-kinase catalytic subunit alpha [K00922; EC 2.7.1.153]
  GNG3 (100010452): G protein subunit gamma 3 [K04540]
  HCK (100010539): HCK proto-oncogene, Src family tyrosine kinase [K08893; EC 2.7.10.2]
  JAK3 (100010720): Janus kinase 3 [K11218; EC 2.7.10.2]
  GNB1 (100010736): G protein subunit beta 1 [K04536]
  GNG5 (100011015): G protein subunit gamma 5 [K04542]
  PRKACB (100011211): protein kinase cAMP-activated catalytic subunit beta [K04345; EC 2.7.11.11]
  STAT3 (100011382): signal transducer and activator of transcription 3 [K04692]
  STAT5B (100011470): signal transducer and activator of transcription 5B [K11224]
  CCR10 (100011497): C-C motif chemokine receptor 10 [K04185]
  GNAQ (100011605): G protein subunit alpha q [K04634]
  NFKBIA (100011769): NFKB inhibitor alpha [K04734]
  ARRB1 (100012179): arrestin beta 1 [K04439]
  CXCR1 (100012266): C-X-C chemokine receptor type 1 [K04175]
  CXCR2 (100012302): C-X-C chemokine receptor type 2 [K05050]
  CRK (100012317): CRK proto-oncogene, adaptor protein [K04438]
  GSK3B (100012447): glycogen synthase kinase 3 beta [K03083; EC 2.7.11.26]
  PIK3R5 (100012464): phosphoinositide-3-kinase regulatory subunit 5 [K02649, K21290]
  MAPK3 (100012916): mitogen-activated protein kinase 3 [K04371; EC 2.7.11.24]
  CXCR3 (100013032): C-X-C motif chemokine receptor 3 [K04188]
  GNAI1 (100013052): G protein subunit alpha i1 [K04630]
  ADCY2 (100013164): adenylate cyclase 2 [K08042; EC 4.6.1.1]
  PRKCB (100013346): protein kinase [K19662; EC 2.7.11.13]
  GNB4 (100013546): G protein subunit beta 4 [K04538]
  NFKBIB (100013691): NFKB inhibitor beta [K02581]
  GNB3 (100013759): G protein subunit beta 3 [K07825]
  GRK7 (100013800): G protein-coupled receptor kinase 7 [K00909; EC 2.7.11.14]
  ADCY7 (100013823): adenylate cyclase 7 [K08047; EC 4.6.1.1]
  ADCY9 (100013831): adenylate cyclase 9 [K08049; EC 4.6.1.1]
  CXCL14 (100014077): C-X-C motif chemokine ligand 14 [K10033]
  RAP1B (100014092): RAP1B, member of RAS oncogene family [K07836]
  NCF1 (100014144): neutrophil cytosolic factor 1 [K08011]
  NFKB1 (100014446): nuclear factor kappa [K02580]
  AKT2 (100014564): AKT serine/threonine kinase 2 [K04456; EC 2.7.11.1]
  GNG7 (100014687): G protein subunit gamma 7 [K04543]
  100014847: beta-arrestin-2-like [K04439]
  TIAM1 (100015064): T-cell lymphoma invasion and metastasis 1 [K05731]
  CRKL (100015312): CRK like proto-oncogene, adaptor protein [K04438]
  VAV2 (100015350): guanine nucleotide exchange factor VAV2 [K05730]
  RAF1 (100015410): Raf-1 proto-oncogene, serine/threonine kinase [K04366; EC 2.7.11.1]
  CCR7 (100015808): C-C motif chemokine receptor 7 [K04182]
  ARRB2 (100016052): arrestin beta 2 [K04439]
  SHC1 (100016090): SHC adaptor protein 1 [K06279]
  GRK1 (100016174): G protein-coupled receptor kinase 1 [K00909; EC 2.7.11.14]
  CXCL12 (100016207): C-X-C motif chemokine ligand 12 [K10031]
  CXCR4 (100016627): C-X-C motif chemokine receptor 4 [K04189]
  GNG12 (100016914): G protein subunit gamma 12 [K04347]
  GNG8 (100016961): G protein subunit gamma 8 [K04544]
  CCL28 (100017094): C-C motif chemokine ligand 28 [K05513]
  100017283: C-C motif chemokine 4-like [K12964]
  100017328: C-C motif chemokine 4-like [K12964]
  PIK3CB (100017332): phosphatidylinositol-4,5-bisphosphate 3-kinase catalytic subunit beta [K00922; EC 2.7.1.153]
  100017364: C-C motif chemokine 4-like [K12964]
  GNB2 (100017392): G protein subunit beta 2 [K04537]
  100017393: C-C motif chemokine 4-like [K12964]
  100017436: C-C motif chemokine 4-like [K12964]
  GNG13 (100017439): G protein subunit gamma 13 [K04547]
  RAC2 (100017517): ras-related C3 botulinum toxin substrate 2 (rho family, small GTP binding protein Rac2) [K07860]
  JAK2 (100017930): Janus kinase 2 [K04447; EC 2.7.10.2]
  GNG10 (100018189): G protein subunit gamma 10 [K04545]
  PAK1 (100018336): p21 (RAC1) activated kinase 1 [K04409; EC 2.7.11.1]
  MAP2K1 (100018410): mitogen-activated protein kinase kinase 1 [K04368; EC 2.7.12.2]
  WAS (100018699): Wiskott-Aldrich syndrome [K05747]
  GNGT2 (100018838): G protein subunit gamma transducin 2 [K04549]
  XCL2 (100018887): C motif chemokine [K05507]
  100018972: uncharacterized LOC100018972 [K04188]
  ADCY5 (100019274): adenylate cyclase 5 [K08045; EC 4.6.1.1]
  PIK3R1 (100019317): phosphoinositide-3-kinase regulatory subunit 1 [K02649]
  AKT1 (100019947): AKT serine/threonine kinase 1 [K04456; EC 2.7.11.1]
  100020001: protein kinase [K18952; EC 2.7.11.13]
  VAV1 (100020150): vav guanine nucleotide exchange factor 1 [K05730]
  100020306: protein kinase [K18952; EC 2.7.11.13]
  100020842: C-C motif chemokine 4-like [K12964]
  CCL5 (100021011): C-C motif chemokine ligand 5 [K12499]
  RHOA (100021110): ras homolog family member [K04513]
  GNG4 (100021132): G protein subunit gamma 4 [K04541]
  CCL20 (100021210): C-C motif chemokine ligand 20 [K14625]
  GRK4 (100021366): G protein-coupled receptor kinase 4 [K08291; EC 2.7.11.16]
  CCL22 (100021382): C-C motif chemokine ligand 22 [K21095]
  CCL17 (100021471): C-C motif chemokine 17 [K21083]
  FOXO3 (100021705): forkhead box O3 [K09408]
  100022317: C-C motif chemokine 3-like 1 [K05408]
  100022523: GTPase NRas-like [K07828]
  PARD3 (100022889): par-3 family cell polarity regulator [K04237]
  GRB2 (100022894): growth factor receptor bound protein 2 [K04364]
  IKBKG (100022918): inhibitor of nuclear factor kappa [K07210]
  ELMO1 (100022975): engulfment and cell motility 1 [K12366]
  CDC42 (100023099): cell division cycle 42 [K04393]
  100023438: C-C chemokine receptor type 5-like [K04180]
  IL8 (100023722): interleukin-8 [K10030]
  CXCL1 (100023783): growth-regulated alpha protein [K05505]
  BRAF (100024057): B-Raf proto-oncogene, serine/threonine kinase [K04365; EC 2.7.11.1]
  PXN (100024494): paxillin [K05760]
  SHC3 (100024603): SHC adaptor protein 3 [K06279, K17448]
  PIK3CD (100024769): phosphatidylinositol-4,5-bisphosphate 3-kinase catalytic subunit delta [K00922; EC 2.7.1.153]
  PTK2B (100025175): protein tyrosine kinase 2 beta [K05871; EC 2.7.10.2]
  ADCY3 (100025332): adenylate cyclase 3 [K08043; EC 4.6.1.1]
  CXCL11 (100025996): C-X-C motif chemokine ligand 11 [K12672]
  GRK5 (100026232): G protein-coupled receptor kinase 5 [K08291; EC 2.7.11.16]
  ADCY8 (100026554): adenylate cyclase 8 [K08048; EC 4.6.1.1]
  PRKACA (100026861): protein kinase cAMP-activated catalytic subunit alpha [K04345; EC 2.7.11.11]
  RAC1 (100026992): ras-related C3 botulinum toxin substrate 1 (rho family, small GTP binding protein Rac1) [K04392]
  PTK2 (100027188): protein tyrosine kinase 2 [K05725; EC 2.7.10.2]
  AKT3 (100027373): AKT serine/threonine kinase 3 [K04456; EC 2.7.11.1]
  PLCG2 (100027579): phospholipase [K05859; EC 3.1.4.11]
  CHUK (100027952): conserved helix-loop-helix ubiquitous kinase [K04467; EC 2.7.11.10]
  MAPK1 (100028096): mitogen-activated protein kinase 1 [K04371; EC 2.7.11.24]
  CCR4 (100028636): C-C motif chemokine receptor 4 [K04179]
  CX3CR1 (100028655): C-X3-C motif chemokine receptor 1 [K04192]
  100028671: C-C chemokine receptor type 8-like [K04183]
  100028687: C-C chemokine receptor type 8-like [K04183]
  CCL21 (100028728): C-C motif chemokine ligand 21 [K16062]
  CCL19 (100028745): C-C motif chemokine ligand 19 [K05512]
  CCL27 (100028763): C-C motif chemokine ligand 27 [K16598]
  STAT1 (100028917): signal transducer and activator of transcription 1 [K11220]
  SOS2 (100029256): SOS Ras/Rho guanine nucleotide exchange factor 2 [K03099]
  SRC (100029391): SRC proto-oncogene, non-receptor tyrosine kinase [K05704; EC 2.7.10.2]
  PREX1 (100029404): phosphatidylinositol-3,4,5-trisphosphate dependent Rac exchange factor 1 [K12365]
  100029731: C-C chemokine receptor type 5-like [K04180]
  VAV3 (100029844): vav guanine nucleotide exchange factor 3 [K05730]
  RAC3 (100029873): ras-related C3 botulinum toxin substrate 3 (rho family, small GTP binding protein Rac3) [K07861]
  CCR9 (100029937): C-C motif chemokine receptor 9 [K04184]
  XCR1 (100029955): X-C motif chemokine receptor 1 [K04193]
  CCR1 (100029967): C-C chemokine receptor type 1 [K04176]
  CCR3 (100029988): C-C chemokine receptor type 3 [K04178]
  100030002: C-C chemokine receptor type 5-like [K04180]
  ITK (100030005): IL2 inducible T-cell kinase [K07363; EC 2.7.10.2]
  RELA (100030053): RELA proto-oncogene, NF-kB subunit [K04735]
  GNAI3 (100030095): G protein subunit alpha i3 [K04630]
  PRKCZ (100030202): protein kinase [K18952; EC 2.7.11.13]
  ADCY1 (100030463): adenylate cyclase 1 [K08041; EC 4.6.1.1]
  PRKCD (100030722): protein kinase C delta [K06068; EC 2.7.11.13]
  ADCY4 (100030872): adenylate cyclase 4 [K08044; EC 4.6.1.1]
  DOCK2 (100030952): dedicator of cytokinesis 2 [K12367]
  SHC4 (100031128): SHC adaptor protein 4 [K06279, K17449]
  BAD (100031246): BCL2 associated agonist of cell death [K02158]
  PLCB3 (100031263): phospholipase [K05858; EC 3.1.4.11]
  CXCR5 (100031379): C-X-C motif chemokine receptor 5 [K04190]
  GNB5 (100031383): G protein subunit beta 5 [K04539]
  PLCB1 (100031660): phospholipase [K05858; EC 3.1.4.11]
  PLCB2 (100031869): phospholipase [K05858; EC 3.1.4.11]
  GRK6 (100031943): G protein-coupled receptor kinase 6 [K08291; EC 2.7.11.16]
  100032298: cAMP-dependent protein kinase catalytic subunit alpha [K04345; EC 2.7.11.11]
  CCR6 (100032608): C-C motif chemokine receptor 6 [K04181]
  PLCG1 (100032696): phospholipase [K01116; EC 3.1.4.11]
  ROCK2 (100032706): Rho associated coiled-coil containing protein kinase 2 [K17388; EC 2.7.11.39]
  PIK3R2 (100032726): phosphoinositide-3-kinase regulatory subunit 2 [K02649]
  HRAS (100032921): HRas proto-oncogene, GTPase [K02833]
  GNAI2 (100032986): G protein subunit alpha i2 [K04630]
  IKBKB (100033031): inhibitor of nuclear factor kappa [K07209; EC 2.7.11.10]
  RAP1A (100033128): RAP1A, member of RAS oncogene family [K04353]
  PLCB4 (100033281): phospholipase [K05858; EC 3.1.4.11]
  LYN (100616821): LYN proto-oncogene, Src family tyrosine kinase [K05854; EC 2.7.10.2]
  PIK3R3 (100616957): phosphoinositide-3-kinase regulatory subunit 3 [K02649]
  100617582: protein kinase [K18952; EC 2.7.11.13]
  SOS1 (100618058): SOS Ras/Rac guanine nucleotide exchange factor 1 [K03099]
  ROCK1 (100618269): Rho associated coiled-coil containing protein kinase 1 [K04514; EC 2.7.11.39]
  CX3CL1 (103091999): C-X3-C motif chemokine ligand 1 [K05508]
  103093665: C-C motif chemokine 2-like [K14624]
  CXCL16 (103094355): C-X-C motif chemokine ligand 16 [K10035]
  CXCR6 (103095251): C-X-C motif chemokine receptor 6 [K04191]
  103096620: C motif chemokine [K05507]
  103099606: C-C motif chemokine 3-like [K12964]
  103100967: C-C motif chemokine 5-like [K05408]
  CXCL13 (103101025): C-X-C motif chemokine ligand 13 [K10032]
  103101147: C-C motif chemokine 3-like [K05408]
  103101444: C-C motif chemokine 4-like [K12964]
  CCL24 (103101510): C-C motif chemokine 24 [K21097]
  CXCL9 (103102273): C-X-C motif chemokine ligand 9 [K05416]
  CCL25 (103102658): C-C motif chemokine ligand 25 [K13072]
  CXCL10 (103103530): C-X-C motif chemokine ligand 10 [K12671]
  103103873: mucin-16-like [K18952; EC 2.7.11.13]
  KRAS (554186): KRAS proto-oncogene, GTPase [K07827]
  NRAS (554197): neuroblastoma RAS viral oncogene homolog [K07828]

Compounds on the reference map, across all species:
Calcium cation; Diacylglycerol; 3',5'-Cyclic AMP; D-myo-Inositol 1,4,5-trisphosphate; Phosphatidylinositol-3,4,5-trisphosphate

Name of this pathway: Chemokine signaling pathway - Monodelphis domestica (gray short-tailed opossum)
KEGG pathway mdo04062
Class: Organismal Systems > Immune system

Inflammatory immune response requires the recruitment of leukocytes to the site of inflammation upon foreign insult. Chemokines are small chemoattractant peptides that provide directional cues for the cell trafficking and thus are vital for protective host response. In addition, chemokines regulate plethora of biological processes of hematopoietic cells to lead cellular activation, differentiation and survival. The chemokine signal is transduced by chemokine receptors (G-protein coupled receptors) expressed on the immune cells. After receptor activation, the alpha- and beta-gamma-subunits of G protein dissociate to activate diverse downstream pathways resulting in cellular polarization and actin reorganization. Various members of small GTPases are involved in this process. Induction of nitric oxide and production of reactive oxygen species are as well regulated by chemokine signal via calcium mobilization and diacylglycerol production.

Related pathways:
  MAPK signaling pathway; Cytokine-cytokine receptor interaction; Ubiquitin mediated proteolysis; JAK-STAT signaling pathway; Leukocyte transendothelial migration; Regulation of actin cytoskeleton
